A KEGG organism pathway
Organism: Lelliottia amnigena (Prokaryotes > Bacteria > Enterobacteria > Lelliottia)
The steps and any description are KEGG's general ones. This genome's genes are matched to them by orthology.

## Genes
- A8A57_01295: 16S ribosomal RNA [K01977]
- A8A57_04195: 16S ribosomal RNA [K01977]
- A8A57_15875: 16S ribosomal RNA [K01977]
- A8A57_19310: 16S ribosomal RNA [K01977]
- A8A57_20545: 16S ribosomal RNA [K01977]
- A8A57_20950: 16S ribosomal RNA [K01977]
- A8A57_21520: 16S ribosomal RNA [K01977]
- A8A57_01310: 23S ribosomal RNA [K01980]
- A8A57_04205: 23S ribosomal RNA [K01980]
- A8A57_15860: 23S ribosomal RNA [K01980]
- A8A57_19295: 23S ribosomal RNA [K01980]
- A8A57_20535: 23S ribosomal RNA [K01980]
- A8A57_20935: 23S ribosomal RNA [K01980]
- A8A57_21510: 23S ribosomal RNA [K01980]
- rrf (A8A57_01315): 5S ribosomal RNA [K01985]
- rrf (A8A57_04210): 5S ribosomal RNA [K01985]
- rrf (A8A57_15855): 5S ribosomal RNA [K01985]
- rrf (A8A57_19290): 5S ribosomal RNA [K01985]
- rrf (A8A57_20530): 5S ribosomal RNA [K01985]
- rrf (A8A57_20930): 5S ribosomal RNA [K01985]
- rrf (A8A57_21505): 5S ribosomal RNA [K01985]
- A8A57_07690: 30S ribosomal protein S1 [K02945]
- A8A57_04030: 30S ribosomal protein S2 [K02967]
- A8A57_19490: 30S ribosomal protein S3 [K02982]
- A8A57_19400: 30S ribosomal protein S4 [K02986]
- A8A57_19435: 30S ribosomal protein S5 [K02988]
- A8A57_02185: 30S ribosomal protein S6 [K02990]
- A8A57_19555: 30S ribosomal protein S7 [K02992]
- A8A57_19450: 30S ribosomal protein S8 [K02994]
- A8A57_19050: 30S ribosomal protein S9 [K02996]
- A8A57_19525: 30S ribosomal protein S10 [K02946]
- A8A57_19405: 30S ribosomal protein S11 [K02948]
- A8A57_19560: 30S ribosomal protein S12 [K02950]
- A8A57_19410: 30S ribosomal protein S13 [K02952]
- A8A57_19455: 30S ribosomal protein S14 [K02954]
- A8A57_18645: 30S ribosomal protein S15 [K02956]
- A8A57_15970: 30S ribosomal protein S16 [K02959]
- A8A57_19475: 30S ribosomal protein S17 [K02961]
- A8A57_02195: 30S ribosomal protein S18 [K02963]
- A8A57_19500: 30S ribosomal protein S19 [K02965]
- A8A57_03345: 30S ribosomal protein S20 [K02968]
- A8A57_18200: 30S ribosomal protein S21 [K02970]
- A8A57_01185: 50S ribosomal protein L1 [K02863]
- A8A57_19505: 50S ribosomal protein L2 [K02886]
- A8A57_19520: 50S ribosomal protein L3 [K02906]
- A8A57_19515: 50S ribosomal protein L4 [K02926]
- A8A57_19460: 50S ribosomal protein L5 [K02931]
- A8A57_19445: 50S ribosomal protein L6 [K02933]
- A8A57_02200: 50S ribosomal protein L9 [K02939]
- A8A57_01190: 50S ribosomal protein L10 [K02864]
- A8A57_01180: 50S ribosomal protein L11 [K02867]
- A8A57_01195: 50S ribosomal protein L7/L12 [K02935]
- A8A57_19055: 50S ribosomal protein L13 [K02871]
- A8A57_19470: 50S ribosomal protein L14 [K02874]
- A8A57_19425: 50S ribosomal protein L15 [K02876]
- A8A57_19485: 50S ribosomal protein L16 [K02878]
- A8A57_19390: 50S ribosomal protein L17 [K02879]
- A8A57_19440: 50S ribosomal protein L18 [K02881]
- A8A57_15955: 50S ribosomal protein L19 [K02884]
- A8A57_09045: 50S ribosomal protein L20 [K02887]
- A8A57_18815: 50S ribosomal protein L21 [K02888]
- A8A57_19495: 50S ribosomal protein L22 [K02890]
- A8A57_19510: 50S ribosomal protein L23 [K02892]
- A8A57_19465: 50S ribosomal protein L24 [K02895]
- A8A57_14445: 50S ribosomal protein L25 [K02897]
- A8A57_18810: 50S ribosomal protein L27 [K02899]
- A8A57_00650: 50S ribosomal protein L28 [K02902]
- A8A57_19480: 50S ribosomal protein L29 [K02904]
- A8A57_19430: 50S ribosomal protein L30 [K02907]
- A8A57_05035: 50S ribosomal protein L31 [K02909]
- A8A57_21045: 50S ribosomal protein L31 [K02909]
- A8A57_08405: 50S ribosomal protein L32 [K02911]
- A8A57_00655: 50S ribosomal protein L33 [K02913]
- A8A57_00215: 50S ribosomal protein L34 [K02914]
- A8A57_09040: 50S ribosomal protein L35 [K02916]
- A8A57_05040: 50S ribosomal protein L36 [K02919]
- A8A57_19415: 50S ribosomal protein L36 [K02919]

Name of this pathway: Ribosome - Lelliottia amnigena
KEGG pathway laz03010
Class: Genetic Information Processing > Translation
